Organism: Populus trichocarpa
Source: MapMan bin assignment (PLAZA 5.0)

Genes assigned to this bin (2):
- LOC7468852 (protein ECERIFERUM 2)
- LOC7495843 (protein ECERIFERUM 26)

MapMan bin: Lipid metabolism > fatty acid biosynthesis > endoplasmic reticulum-localized fatty acid elongase (FAE) system > very long chain fatty acid elongation > catalytic protein (CER2)
Identifier: 5.1.6.2.1
Parent bin: Lipid metabolism > fatty acid biosynthesis > endoplasmic reticulum-localized fatty acid elongase (FAE) system > very long chain fatty acid elongation
